# Secondary metabolism > phenolics > p-coumaroyl-CoA biosynthesis

Organism: Sorghum bicolor
Source: MapMan bin assignment (PLAZA 5.0)

Secondary metabolism > phenolics > p-coumaroyl-CoA biosynthesis > phenylalanine ammonia lyase activity (15):
- LOC8054282 (phenylalanine ammonia-lyase)
- LOC8054283 (phenylalanine ammonia-lyase)
- LOC8057145 (F-box/kelch-repeat protein At2g44130)
- LOC8059831 (F-box/kelch-repeat protein At1g55270)
- LOC8062265 (F-box/kelch-repeat protein At1g55270)
- LOC8062467 (phenylalanine ammonia-lyase)
- LOC8065053 (F-box/kelch-repeat protein At1g80440)
- LOC8066166 (phenylalanine ammonia-lyase)
- LOC8066167 (phenylalanine ammonia-lyase)
- LOC8066169 (phenylalanine ammonia-lyase)
- LOC8066170 (phenylalanine ammonia-lyase)
- LOC8071669 (F-box/kelch-repeat protein At1g80440)
- LOC8074774 (phenylalanine ammonia-lyase)
- LOC8076911 (F-box/kelch-repeat protein At2g44130)
- LOC8082928 (F-box/kelch-repeat protein At1g55270)

Secondary metabolism > phenolics > p-coumaroyl-CoA biosynthesis > cinnamate 4-hydroxylase (C4H) (2):
- LOC8059757 (trans-cinnamate 4-monooxygenase)
- LOC8085395 (trans-cinnamate 4-monooxygenase)

Secondary metabolism > phenolics > p-coumaroyl-CoA biosynthesis > p-coumarate:CoA ligase (4CL) (5):
LOC8058452, LOC8073882, LOC8077870, LOC8079391, LOC8082428

Identifier: 9.2.1
Parent bin: Secondary metabolism > phenolics
Child terms with annotated genes: Secondary metabolism > phenolics > p-coumaroyl-CoA biosynthesis > phenylalanine ammonia lyase activity (15); Secondary metabolism > phenolics > p-coumaroyl-CoA biosynthesis > cinnamate 4-hydroxylase (C4H) (2); Secondary metabolism > phenolics > p-coumaroyl-CoA biosynthesis > p-coumarate:CoA ligase (4CL) (5)
